Organism: Yamadazyma tenuis ATCC 10573. Proteins placed by automatic annotation (unreviewed entries).

Sub-pathway: AMP from adenine
Step 1 of 1: adenine phosphoribosyltransferase (EC 2.4.2.7). Genes: CANTEDRAFT_118629 (G3AYF5)
  AMP + diphosphate = 5-phospho-alpha-D-ribose 1-diphosphate + adenine [RHEA:16609]

Sub-pathway: AMP from adenosine
Step 1 of 1: adenosine kinase (EC 2.7.1.20). Genes: CANTEDRAFT_112925 (G3AZD1)
  adenosine + ATP = AMP + ADP + H(+) [RHEA:20824]

Pathway: AMP biosynthesis via salvage pathway (purine metabolism) in Yamadazyma tenuis ATCC 10573.
